EMBL GEMs Acidovorax konjaci DSM 7481: genome-scale metabolic model of Acidovorax konjaci DSM 7481
Built automatically with CarveMe from the RefSeq genome (Machado et al. 2018, PMID 30192979).

The model has 1821 reactions, 1291 metabolites and 939 genes. Metabolites by compartment: cytosol 882, periplasm 245, extracellular space 164.
The model file names no subsystems; reactions are grouped by the subsystem or pathway that their identifiers have in BiGG, VMH, KEGG or MetaCyc, so a group may be only a fragment of its pathway.

Subsystems (reactions, genes):
- Transport, Inner Membrane: 173, 102
- Glycerophospholipid metabolism: 167, 21
- Exchange and demand reactions: 165, 0
- Cofactor and Prosthetic Group Biosynthesis: 142, 118
- Cell Envelope Biosynthesis: 113, 50
- Alternate Carbon Metabolism: 91, 88
- Transport, Outer Membrane Porin: 90, 3
- Nucleotide Salvage Pathway: 86, 64
- Transport: 60, 57
- Membrane Lipid Metabolism: 54, 35
- Inorganic Ion Transport and Metabolism: 48, 42
- Transport, extracellular: 32, 19
- Murein Recycling: 29, 22
- Arginine and proline metabolism: 28, 32
- Purine and Pyrimidine Biosynthesis: 25, 28
- PHAs Metabolism: 24, 3
- Transport, Outer Membrane: 23, 8
- Oxidative Phosphorylation: 23, 42
- Glycolysis / Gluconeogenesis: 21, 27
- Valine, leucine, and isoleucine metabolism: 20, 23
- Tyrosine, Tryptophan, and Phenylalanine Metabolism: 20, 28
- Lipopolysaccharide Biosynthesis / Recycling: 20, 16
- Methionine Metabolism: 15, 14
- Histidine metabolism: 15, 16
- Cysteine Metabolism: 14, 22
- Citric Acid Cycle: 13, 20
- Reactions with no subsystem: 13, 10
- Threonine and Lysine Metabolism: 13, 18
- Pyruvate metabolism: 12, 15
- Murein Biosynthesis: 12, 8
- Pentose phosphate pathway: 12, 10
- Lysine metabolism: 11, 4
- Alanine and Aspartate Metabolism: 11, 15
- Glycine and Serine Metabolism: 10, 15
- Folate Metabolism: 10, 9
- Carbohydrates and related molecules: 9, 6
- Amino acids and related molecules: 9, 4
- 4 hydroxyphenylacetate catabolism: 8, 8
- Tyrosine metabolism: 7, 7
- Nucleotides and nucleic acids: 7, 2
- Aromatic Compound degradation: 7, 3
- Phosphate and sulfur: 7, 1
- Anaplerotic Reactions: 7, 7
- Lipids: 6, 4
- Vitamins and Cofactor Biosynthesis: 6, 4
- Glutamate metabolism: 6, 6
- Aromatic Compounds Degradation, B Ketoadipate pathway: 5, 5
- Nitrogen metabolism: 5, 5
- Valine, leucine and isoleucine degradation: 5, 3
- Sulfur metabolism: 4, 4
- Methylglyoxal Metabolism: 4, 6
- NAD Metabolism: 4, 3
- Fatty Acid Degradation: 3, 5
- Glycine, serine and threonine metabolism: 3, 4
- Other Amino Acid Metabolism: 3, 4
- Pyrimidine catabolism: 3, 2
- Polyprenyl Metabolism: 3, 2
- Fatty acid activation: 3, 5
- Glyoxylate and dicarboxylate metabolism: 3, 7
- Glycine, serine, alanine, and threonine metabolism: 3, 3
- Propanoate metabolism: 2, 3
- Purine synthesis: 2, 1
- TCA cycle: 2, 3
- Glycerolipid metabolism: 2, 4
- Redox Metabolism: 2, 3
- Alternate Carbon and Nitrogen source, Amines and Polyamines Metabolism: 2, 2
- Transport, ABC system: 2, 5
- Nucleotides: 2, 1
- cyanophycin metabolism: 2, 1
- Pyrimidine metabolism: 2, 2
- Purine metabolism: 2, 0
- Folate biosynthesis: 2, 1
- Riboflavin metabolism: 2, 2
- Fructose and mannose metabolism: 2, 2
- Energy Metabolism: 2, 1
- Central Metabolism: 2, 3
- Glyoxylate Metabolism: 2, 3
- Glutathione metabolism: 2, 4
- Terpenoid backbone biosynthesis: 2, 3
- Biomass and maintenance functions: 2, 4
- Gluconeogenesis: 2, 2
- Respiration: 2, 2
- Benzoate degradation: 1, 3
- Urea cycle and metabolism of amino groups: 1, 1
- Aminosugars metabolism: 1, 0
- Coenzymes and prosthetic groups: 1, 1
- Purine metabolism (De novo): 1, 2
- IMP Biosynthesis: 1, 2
- Urea cycle/amino group metabolism: 1, 1
- Other function: 1, 1
- Secondary transporters: 1, 0
- Tetrahydrobiopterin: 1, 1
- Methane metabolism: 1, 2
- Membrane bioenergetics: 1, 0
- Photosynthesis: 1, 0
- One carbon pool by folate: 1, 0
- Membrane Metabolism: 1, 0
- Putative Transporters: 1, 1
- Calvin cycle/Pentose phosphate pathway: 1, 1
- Butanoate metabolism: 1, 3
- Channel-type facilitator: 1, 3
- Mannan Metabolism: 1, 0
- Inositol phosphate metabolism: 1, 1
- Other: 1, 0
- Amino Acid Metabolism: 1, 2
- Homogentisate Pathway: 1, 1
- Glycogen and sucrose metabolism: 1, 1
- Alanine, aspartate and glutamate metabolism: 1, 1
- Oxidoreduction of electron transfer metabolites: 1, 1
- SUCC transport: 1, 1
- Cofactor and Prosthetic Group Metabolism: 1, 3
- Tryptophan metabolism: 1, 5
- Aminosugar metabolism: 1, 1
- UREA CYCLE: 1, 7

Biomass reaction Biomass reaction: 0.000215957 10-Formyltetrahydrofolate + 0.497466 L-Alanine + 0.000215957 S-Adenosyl-L-methionine + 0.286451 L-Arginine + 0.233442 L-Asparagine + 0.233442 L-Aspartate + 52.4155 ATP + 0.00504062 Calcium + 0.00504062 Chloride + 0.000557809 Coenzyme A + 9.68419e-05 Co2+ + 0.129292 CTP + 0.000686609 Cu2+ + 0.0886878 L-Cysteine + 0.0253397 DATP + 0.0261638 DCTP + 0.0261638 DGTP + 0.0253397 DTTP + 0.000215957 Flavin adenine dinucleotide oxidized + 0.00650293 Fe2+ + 0.00756142 Fe3+ + 0.254849 L-Glutamine + 0.254849 L-Glutamate + 0.59329 Glycine + 0.208303 GTP + 47.0666 H2O + 0.0917461 L-Histidine + 0.281354 L-Isoleucine + 0.189029 Potassium + 0.436303 L-Leucine + 0.332324 L-Lysine + 0.148832 L-Methionine + 0.00840103 Magnesium + 0.000215957 5,10-Methylenetetrahydrofolate + 0.000669178 Mn2+ + 9.68419e-05 Menaquinol 8 + 0.00177318 Nicotinamide adenine dinucleotide + 0.000432883 Nicotinamide adenine dinucleotide phosphate + 0.179414 L-Phenylalanine + 0.214074 L-Proline + 0.000215957 Pyridoxal 5'-phosphate + 0.000215957 Riboflavin + 0.208977 L-Serine + 0.004201 Sulfate + 0.000215957 5,6,7,8-Tetrahydrofolate + 0.000215957 Thiamine diphosphate + 0.245675 L-Threonine + 0.0550478 L-Tryptophan + 0.133541 L-Tyrosine + 0.0968419 Undecaprenyl-diphospho-N-acetylmuramoyl-(N-acetylglucosamine)-L-ala-D-glu-meso-2,6-diaminopimeloyl-D-ala-D-ala + 0.139553 UTP + 0.409798 L-Valine + 0.000330231 Zinc => 52.2462 ADP + 52.2462 H+ + 52.242 Phosphate + 0.749462 Diphosphate